Organism: Pandoraea bronchicola. Proteins placed by automatic annotation (unreviewed entries).

Other members. Genes: shc (PBR20603_03209, A0A5E5BY38)

Pathway: hopanoid biosynthesis (secondary metabolite biosynthesis) in Pandoraea bronchicola.
